Glycerophospholipid metabolism in Liberibacter crescens BT-1

Class: Membrane lipid metabolism. Proteins placed by automatic annotation (unreviewed entries).

Member: glycerol-3-phosphate dehydrogenase [NAD(P)(+)] (EC 1.1.1.94); glycerol-3-phosphate dehydrogenase (NAD(+)) (EC 1.1.1.8). Genes: gpsA (B488_07530, L0EV65)
  sn-glycerol 3-phosphate + NAD(+) = dihydroxyacetone phosphate + NADH + H(+) [RHEA:11092]
  sn-glycerol 3-phosphate + NADP(+) = dihydroxyacetone phosphate + NADPH + H(+) [RHEA:11096]
